One subsystem of EMBL GEMs Natribacillus halophilus DSM 21771, a genome-scale metabolic model of Natribacillus halophilus DSM 21771: 74 reactions and 12 genes.
The model file names no subsystems; reactions are grouped by the subsystem or pathway that their identifiers have in BiGG, VMH, KEGG or MetaCyc, so a group may be only a fragment of its pathway.

reaction | equation | compartment | EC | gene rule | PMID
Acyl-(acyl carrier protein):phosphate acyltransferase (C12:0) | Dodecanoyl-ACP (n-C12:0ACP) + H+ + Phosphate => Acyl carrier protein + Dodecanoly-phosphate (n-C12:0) | cytosol | - | WP_090397383.1 | -
Acyl-phosphate:glycerol-3-phosphate acyltransferase (C12:0) | Dodecanoly-phosphate (n-C12:0) + Glycerol 3-phosphate => 1-dodecanoyl-sn-glycerol 3-phosphate + H+ + Phosphate | cytosol | - | WP_090395656.1 | -
1-tetradecanoyl-sn-glycerol 3-phosphate O-acyltransferase (n-C12:0) | 1-dodecanoyl-sn-glycerol 3-phosphate + Dodecanoyl-ACP (n-C12:0ACP) => Acyl carrier protein + 1,2-didodecanoyl-sn-glycerol 3-phosphate | cytosol | 2.3.1.51 | - | -
Acylphosphatase (C12:0) | Dodecanoly-phosphate (n-C12:0) + H2O => Dodecanoate (n-C12:0) + 2 H+ + Phosphate | cytosol | - | WP_090398510.1 | -
2-acyl-glycerophospho-ethanolamine acyltransferase (n-C12:0) | 2-Acyl-sn-glycero-3-phosphoethanolamine (n-C12:0) + ATP + Dodecanoate (n-C12:0) => AMP + Phosphatidylethanolamine (didodecanoyl, n-C12:0) + Diphosphate | cytosol | - | - | -
Acyl-(acyl carrier protein):phosphate acyltransferase (C14:0) | H+ + Myristoyl-ACP (n-C14:0ACP) + Phosphate => Acyl carrier protein + Tetradecanoyl-phosphate (n-C14:0) | cytosol | - | WP_090397383.1 | -
Acyl-phosphate:glycerol-3-phosphate acyltransferase (C14:0) | Glycerol 3-phosphate + Tetradecanoyl-phosphate (n-C14:0) => 1-tetradecanoyl-sn-glycerol 3-phosphate + H+ + Phosphate | cytosol | - | WP_090395656.1 | -
1-tetradecanoyl-sn-glycerol 3-phosphate O-acyltransferase (n-C14:0) | 1-tetradecanoyl-sn-glycerol 3-phosphate + Myristoyl-ACP (n-C14:0ACP) => Acyl carrier protein + 1,2-ditetradecanoyl-sn-glycerol 3-phosphate | cytosol | 2.3.1.51 | - | -
Acylphosphatase (C14:0) | H2O + Tetradecanoyl-phosphate (n-C14:0) => 2 H+ + Phosphate + Tetradecanoate (n-C14:0) | cytosol | - | WP_090398510.1 | -
2-acyl-glycerophospho-ethanolamine acyltransferase (n-C14:0) | 2-Acyl-sn-glycero-3-phosphoethanolamine (n-C14:0) + ATP + Tetradecanoate (n-C14:0) => AMP + Phosphatidylethanolamine (ditetradecanoyl, n-C14:0) + Diphosphate | cytosol | - | - | -
Acyl-(acyl carrier protein):phosphate acyltransferase (C14:1) | H+ + Phosphate + Cis-tetradec-7-enoyl-[acyl-carrier protein] (n-C14:1) => Acyl carrier protein + Tetradecanoyl-phosphate (n-C14:1) | cytosol | - | WP_090397383.1 | -
Acylphosphatase (C14:1) | H2O + Tetradecanoyl-phosphate (n-C14:1) => 2 H+ + Phosphate + Tetradecenoate (n-C14:1) | cytosol | - | WP_090398510.1 | -
2-acyl-glycerophospho-ethanolamine acyltransferase (n-C14:1) | 2-Acyl-sn-glycero-3-phosphoethanolamine (n-C14:1) + ATP + Tetradecenoate (n-C14:1) => AMP + Phosphatidylethanolamine (ditetradec-7-enoyl, n-C14:1) + Diphosphate | cytosol | - | - | -
Acyl-(acyl carrier protein):phosphate acyltransferase (C16:0) | H+ + Palmitoyl-ACP (n-C16:0ACP) + Phosphate => Acyl carrier protein + Hexadecanoyl-phosphate (n-C16:0) | cytosol | - | WP_090397383.1 | -
Acyl-phosphate:glycerol-3-phosphate acyltransferase (C16:0) | Glycerol 3-phosphate + Hexadecanoyl-phosphate (n-C16:0) => 1-hexadecanoyl-sn-glycerol 3-phosphate + H+ + Phosphate | cytosol | - | WP_090395656.1 | -
1-hexadecanoyl-sn-glycerol 3-phosphate O-acyltransferase (n-C16:0) | 1-hexadecanoyl-sn-glycerol 3-phosphate + Palmitoyl-ACP (n-C16:0ACP) => Acyl carrier protein + 1,2-dihexadecanoyl-sn-glycerol 3-phosphate | cytosol | 2.3.1.51 | WP_090395660.1 | -
CDP-diacylglycerol synthetase (n-C16:0) | CTP + H+ + 1,2-dihexadecanoyl-sn-glycerol 3-phosphate => CDP-1,2-dihexadecanoylglycerol + Diphosphate | cytosol | 2.7.7.41 | WP_090397939.1 | -
Phosphatidylserine syntase (n-C16:0) | CDP-1,2-dihexadecanoylglycerol + L-Serine => CMP + H+ + Phosphatidylserine (dihexadecanoyl, n-C16:0) | cytosol | 2.7.8.8 | - | -
Phosphatidylserine decarboxylase (n-C16:0) | H+ + Phosphatidylserine (dihexadecanoyl, n-C16:0) => CO2 + Phosphatidylethanolamine (dihexadecanoyl, n-C16:0) | cytosol | 4.1.1.65 | - | -
Acylphosphatase (C16:0) | H2O + Hexadecanoyl-phosphate (n-C16:0) => 2 H+ + Hexadecanoate (n-C16:0) + Phosphate | cytosol | - | WP_090398510.1 | -
Acyl-(acyl carrier protein):phosphate acyltransferase (C16:1) | H+ + Cis-hexadec-9-enoyl-[acyl-carrier protein] (n-C16:1) + Phosphate => Acyl carrier protein + Hexadecanoyl-phosphate (n-C16:1) | cytosol | - | WP_090397383.1 | -
Acyl-phosphate:glycerol-3-phosphate acyltransferase (C16:1) | Glycerol 3-phosphate + Hexadecanoyl-phosphate (n-C16:1) => 1-hexadec-9-enoyl-sn-glycerol 3-phosphate + H+ + Phosphate | cytosol | - | WP_090395656.1 | -
1-hexadec-7-enoyl-sn-glycerol 3-phosphate O-acyltransferase (n-C16:1) | 1-hexadec-9-enoyl-sn-glycerol 3-phosphate + Cis-hexadec-9-enoyl-[acyl-carrier protein] (n-C16:1) => Acyl carrier protein + 1,2-dihexadec-9-enoyl-sn-glycerol 3-phosphate | cytosol | 2.3.1.51 | WP_090395660.1 | -
CDP-diacylglycerol synthetase (n-C16:1) | CTP + H+ + 1,2-dihexadec-9-enoyl-sn-glycerol 3-phosphate => CDP-1,2-dihexadec-9-enoylglycerol + Diphosphate | cytosol | 2.7.7.41 | WP_090397939.1 | -
Phosphatidylglycerol synthase (n-C16:1) | CDP-1,2-dihexadec-9-enoylglycerol + Glycerol 3-phosphate => CMP + H+ + Phosphatidylglycerophosphate (dihexadec-9-enoyl, n-C16:1) | cytosol | 2.7.8.5 | - | -
Acylphosphatase (C16:1) | H2O + Hexadecanoyl-phosphate (n-C16:1) => 2 H+ + Hexadecenoate (n-C16:1) + Phosphate | cytosol | - | WP_090398510.1 | -
2-acyl-glycerophospho-ethanolamine acyltransferase (n-C16:1) | 2-Acyl-sn-glycero-3-phosphoethanolamine (n-C16:1) + ATP + Hexadecenoate (n-C16:1) => AMP + Phosphatidylethanolamine (dihexadec-9enoyl, n-C16:1) + Diphosphate | cytosol | - | - | -
Acyl-(acyl carrier protein):phosphate acyltransferase (C18:0) | H+ + Octadecanoyl-ACP (n-C18:0ACP) + Phosphate => Acyl carrier protein + Octadecanoyl-phosphate (n-C18:0) | cytosol | - | WP_090397383.1 | -
Acyl-phosphate:glycerol-3-phosphate acyltransferase (C18:0) | Glycerol 3-phosphate + Octadecanoyl-phosphate (n-C18:0) => 1-octadecanoyl-sn-glycerol 3-phosphate + H+ + Phosphate | cytosol | - | WP_090395656.1 | -
1-octadecanoyl-sn-glycerol 3-phosphate O-acyltransferase (n-C18:0) | 1-octadecanoyl-sn-glycerol 3-phosphate + Octadecanoyl-ACP (n-C18:0ACP) => Acyl carrier protein + 1,2-dioctadecanoyl-sn-glycerol 3-phosphate | cytosol | 2.3.1.51 | WP_090395660.1 | -
CDP-diacylglycerol synthetase (n-C18:0) | CTP + H+ + 1,2-dioctadecanoyl-sn-glycerol 3-phosphate => CDP-1,2-dioctadecanoylglycerol + Diphosphate | cytosol | 2.7.7.41 | WP_090397939.1 | -
Phosphatidylserine syntase (n-C18:0) | CDP-1,2-dioctadecanoylglycerol + L-Serine => CMP + H+ + Phosphatidylserine (dioctadecanoyl, n-C18:0) | cytosol | 2.7.8.8 | - | -
Phosphatidylserine decarboxylase (n-C18:0) | H+ + Phosphatidylserine (dioctadecanoyl, n-C18:0) => CO2 + Phosphatidylethanolamine (dioctadecanoyl, n-C18:0) | cytosol | 4.1.1.65 | - | -
Acylphosphatase (C18:0) | H2O + Octadecanoyl-phosphate (n-C18:0) => 2 H+ + Octadecanoate (n-C18:0) + Phosphate | cytosol | - | WP_090398510.1 | -
Acyl-(acyl carrier protein):phosphate acyltransferase (C18:1) | H+ + Cis-octadec-11-enoyl-[acyl-carrier protein] (n-C18:1) + Phosphate => Acyl carrier protein + Octadecanoyl-phosphate (n-C18:1) | cytosol | - | WP_090397383.1 | -
Acyl-phosphate:glycerol-3-phosphate acyltransferase (C18:1) | Glycerol 3-phosphate + Octadecanoyl-phosphate (n-C18:1) => 1-octadec-11-enoyl-sn-glycerol 3-phosphate + H+ + Phosphate | cytosol | - | WP_090395656.1 | -
1-octadec-7-enoyl-sn-glycerol 3-phosphate O-acyltransferase (n-C18:1) | 1-octadec-11-enoyl-sn-glycerol 3-phosphate + Cis-octadec-11-enoyl-[acyl-carrier protein] (n-C18:1) => Acyl carrier protein + 1,2-dioctadec-11-enoyl-sn-glycerol 3-phosphate | cytosol | 2.3.1.51 | WP_090395660.1 | -
Acylphosphatase (C18:1) | H2O + Octadecanoyl-phosphate (n-C18:1) => 2 H+ + Octadecenoate (n-C18:1) + Phosphate | cytosol | - | WP_090398510.1 | -
2-acyl-glycerophospho-ethanolamine acyltransferase (n-C18:1) | 2-Acyl-sn-glycero-3-phosphoethanolamine (n-C18:1) + ATP + Octadecenoate (n-C18:1) => AMP + Phosphatidylethanolamine (dioctadec-11-enoyl, n-C18:1) + Diphosphate | cytosol | - | - | -
Aldose reductase (acetol) | Acetol + H+ + NADH => (R)-Propane-1,2-diol + NAD+ | cytosol | - | WP_090399154.1 | -
Lysophospholipase L2 (2-acylglycerophosphoethanolamine, n-C16:0) | 2-Acyl-sn-glycero-3-phosphoethanolamine (n-C16:0) + H2O => Sn-Glycero-3-phosphoethanolamine + H+ + Hexadecanoate (n-C16:0) | cytosol | 3.1.1.5 | WP_090398106.1 | -
Glycerophosphodiester phosphodiesterase (Glycerophosphoethanolamine) | Sn-Glycero-3-phosphoethanolamine + H2O => Ethanolamine + Glycerol 3-phosphate + H+ | cytosol | 3.1.4.46 | WP_090395530.1 or WP_090398177.1 | -
Glycerol-3-phosphate acyltransferase (C12:0) | Dodecanoyl-ACP (n-C12:0ACP) + Glycerol 3-phosphate => 1-dodecanoyl-sn-glycerol 3-phosphate + Acyl carrier protein | cytosol | 2.3.1.15 | WP_090397383.1 | -
Glycerol-3-phosphate acyltransferase (C14:0) | Glycerol 3-phosphate + Myristoyl-ACP (n-C14:0ACP) => 1-tetradecanoyl-sn-glycerol 3-phosphate + Acyl carrier protein | cytosol | 2.3.1.15 | WP_090397383.1 | -
Glycerol-3-phosphate acyltransferase (C16:0) | Glycerol 3-phosphate + Palmitoyl-ACP (n-C16:0ACP) => 1-hexadecanoyl-sn-glycerol 3-phosphate + Acyl carrier protein | cytosol | 2.3.1.15 | WP_090395656.1 or WP_090397383.1 | -
Glycerol-3-phosphate acyltransferase (C16:1) | Glycerol 3-phosphate + Cis-hexadec-9-enoyl-[acyl-carrier protein] (n-C16:1) => 1-hexadec-9-enoyl-sn-glycerol 3-phosphate + Acyl carrier protein | cytosol | 2.3.1.15 | WP_090395656.1 or WP_090397383.1 | -
Glycerol-3-phosphate acyltransferase (C18:0) | Glycerol 3-phosphate + Octadecanoyl-ACP (n-C18:0ACP) => 1-octadecanoyl-sn-glycerol 3-phosphate + Acyl carrier protein | cytosol | 2.3.1.15 | WP_090395656.1 or WP_090397383.1 | -
Glycerol-3-phosphate acyltransferase (C18:1) | Glycerol 3-phosphate + Cis-octadec-11-enoyl-[acyl-carrier protein] (n-C18:1) => 1-octadec-11-enoyl-sn-glycerol 3-phosphate + Acyl carrier protein | cytosol | 2.3.1.15 | WP_090395656.1 or WP_090397383.1 | -
Glycerol-3-phosphate dehydrogenase (NAD) | Glycerol 3-phosphate + NAD+ <=> Dihydroxyacetone phosphate + H+ + NADH | cytosol | 1.1.1.94 | WP_090395655.1 or WP_090398682.1 | -
Glycerol 3 phosphate dehydrogenase  menaquinone 7 | Glycerol 3-phosphate + Menaquinone 7 => Dihydroxyacetone phosphate + Menaquinol 7 | cytosol | - | WP_090399754.1 | -
Lysophospholipase L2 (2-acylglycerophosphoethanolamine, n-C18:0) | 2-Acyl-sn-glycero-3-phosphoethanolamine (n-C18:0) + H2O => Sn-Glycero-3-phosphoethanolamine + H+ + Octadecanoate (n-C18:0) | cytosol | 3.1.1.5 | WP_090398106.1 | -
Lysophospholipase L2 (2-acylglycerophosphoglycerol, n-C16:1) | 2-Acyl-sn-glycero-3-phosphoglycerol (n-C16:1) + H2O => Glycerophosphoglycerol + H+ + Hexadecenoate (n-C16:1) | cytosol | - | - | -
Glycerophosphodiester phosphodiesterase (Glycerophosphoglycerol) | Glycerophosphoglycerol + H2O => Glycerol + Glycerol 3-phosphate + H+ | cytosol | 3.1.4.46 | WP_090398177.1 | -
Phosphatidylglycerol phosphate phosphatase (periplasm, n-C16:1) | H2O + Phosphatidylglycerophosphate (dihexadec-9-enoyl, n-C16:1) => Phosphatidylglycerol (dihexadec-9-enoyl, n-C16:1) + Phosphate | periplasm | 3.1.3.27 | - | -
Phospholipase A1 (phosphatidylglycerol, n-C16:1) (periplasm) | H2O + Phosphatidylglycerol (dihexadec-9-enoyl, n-C16:1) => 2-Acyl-sn-glycero-3-phosphoglycerol (n-C16:1) + H+ + Hexadecenoate (n-C16:1) | periplasm | - | - | -
Phospholipase A1 (phosphatidylethanolamine, n-C12:0) (periplasm) | H2O + Phosphatidylethanolamine (didodecanoyl, n-C12:0) => 2-Acyl-sn-glycero-3-phosphoethanolamine (n-C12:0) + Dodecanoate (n-C12:0) + H+ | periplasm | - | - | -
Phospholipase A1 (phosphatidylethanolamine, n-C14:0) (periplasm) | H2O + Phosphatidylethanolamine (ditetradecanoyl, n-C14:0) => 2-Acyl-sn-glycero-3-phosphoethanolamine (n-C14:0) + H+ + Tetradecanoate (n-C14:0) | periplasm | - | - | -
Phospholipase A1 (phosphatidylethanolamine, n-C14:1) (periplasm) | H2O + Phosphatidylethanolamine (ditetradec-7-enoyl, n-C14:1) => 2-Acyl-sn-glycero-3-phosphoethanolamine (n-C14:1) + H+ + Tetradecenoate (n-C14:1) | periplasm | - | - | -
Phospholipase A1 (phosphatidylethanolamine, n-C16:0) (periplasm) | H2O + Phosphatidylethanolamine (dihexadecanoyl, n-C16:0) => 2-Acyl-sn-glycero-3-phosphoethanolamine (n-C16:0) + H+ + Hexadecanoate (n-C16:0) | periplasm | 3.1.1.32 | - | -
Phospholipase A1 (phosphatidylethanolamine, n-C16:1) (periplasm) | H2O + Phosphatidylethanolamine (dihexadec-9enoyl, n-C16:1) => 2-Acyl-sn-glycero-3-phosphoethanolamine (n-C16:1) + H+ + Hexadecenoate (n-C16:1) | periplasm | - | - | -
Phospholipase A1 (phosphatidylethanolamine, n-C18:0) (periplasm) | H2O + Phosphatidylethanolamine (dioctadecanoyl, n-C18:0) => 2-Acyl-sn-glycero-3-phosphoethanolamine (n-C18:0) + H+ + Octadecanoate (n-C18:0) | periplasm | 3.1.1.32 | - | -
Phospholipase A1 (phosphatidylethanolamine, n-C18:1) (periplasm) | H2O + Phosphatidylethanolamine (dioctadec-11-enoyl, n-C18:1) => 2-Acyl-sn-glycero-3-phosphoethanolamine (n-C18:1) + H+ + Octadecenoate (n-C18:1) | periplasm | - | - | -
Phospholipase A2 (phosphatidate, n-C12:0) (periplasm) | H2O + 1,2-didodecanoyl-sn-glycerol 3-phosphate => 1-dodecanoyl-sn-glycerol 3-phosphate + Dodecanoate (n-C12:0) + H+ | periplasm | 3.1.1.4 | - | -
Lysophospholipase L1 (2-acylglycerophosphotidate, n-C12:0) (periplasm) | 1-dodecanoyl-sn-glycerol 3-phosphate + H2O => Dodecanoate (n-C12:0) + Glycerol 3-phosphate + H+ | periplasm | 3.1.1.5 | - | -
Phospholipase A2 (phosphatidate, n-C14:0) (periplasm) | H2O + 1,2-ditetradecanoyl-sn-glycerol 3-phosphate => 1-tetradecanoyl-sn-glycerol 3-phosphate + H+ + Tetradecanoate (n-C14:0) | periplasm | 3.1.1.4 | - | -
Lysophospholipase L1 (2-acylglycerophosphotidate, n-C14:0) (periplasm) | 1-tetradecanoyl-sn-glycerol 3-phosphate + H2O => Glycerol 3-phosphate + H+ + Tetradecanoate (n-C14:0) | periplasm | 3.1.1.5 | - | -
Phospholipase A2 (phosphatidate, n-C16:0) (periplasm) | H2O + 1,2-dihexadecanoyl-sn-glycerol 3-phosphate => 1-hexadecanoyl-sn-glycerol 3-phosphate + H+ + Hexadecanoate (n-C16:0) | periplasm | 3.1.1.4 | - | -
Lysophospholipase L1 (2-acylglycerophosphotidate, n-C16:0) (periplasm) | 1-hexadecanoyl-sn-glycerol 3-phosphate + H2O => Glycerol 3-phosphate + H+ + Hexadecanoate (n-C16:0) | periplasm | 3.1.1.5 | - | -
Phospholipase A2 (phosphatidate, n-C16:1) (periplasm) | H2O + 1,2-dihexadec-9-enoyl-sn-glycerol 3-phosphate => 1-hexadec-9-enoyl-sn-glycerol 3-phosphate + H+ + Hexadecenoate (n-C16:1) | periplasm | - | - | -
Lysophospholipase L1 (2-acylglycerophosphotidate, n-C16:1) (periplasm) | 1-hexadec-9-enoyl-sn-glycerol 3-phosphate + H2O => Glycerol 3-phosphate + H+ + Hexadecenoate (n-C16:1) | periplasm | - | - | -
Phospholipase A2 (phosphatidate, n-C18:0) (periplasm) | H2O + 1,2-dioctadecanoyl-sn-glycerol 3-phosphate => 1-octadecanoyl-sn-glycerol 3-phosphate + H+ + Octadecanoate (n-C18:0) | periplasm | 3.1.1.4 | - | -
Lysophospholipase L1 (2-acylglycerophosphotidate, n-C18:0) (periplasm) | 1-octadecanoyl-sn-glycerol 3-phosphate + H2O => Glycerol 3-phosphate + H+ + Octadecanoate (n-C18:0) | periplasm | 3.1.1.5 | - | -
Phospholipase A2 (phosphatidate, n-C18:1) (periplasm) | H2O + 1,2-dioctadec-11-enoyl-sn-glycerol 3-phosphate => 1-octadec-11-enoyl-sn-glycerol 3-phosphate + H+ + Octadecenoate (n-C18:1) | periplasm | - | - | -
Lysophospholipase L1 (2-acylglycerophosphotidate, n-C18:1) (periplasm) | 1-octadec-11-enoyl-sn-glycerol 3-phosphate + H2O => Glycerol 3-phosphate + H+ + Octadecenoate (n-C18:1) | periplasm | - | - | -

Genes: WP_090397383.1, WP_090395660.1, WP_090399154.1, WP_090395656.1, WP_090398510.1, WP_090397939.1, WP_090395655.1, WP_090398682.1, WP_090399754.1, WP_090395530.1, WP_090398177.1, WP_090398106.1

Subsystem: Glycerophospholipid metabolism